A KEGG organism pathway
Organism: Dechloromonas denitrificans (Prokaryotes > Bacteria > Betaproteobacteria > Dechloromonas)
Genes are placed on KEGG's reference pathway by orthology. The organism may not use every step.

Genes
htpG (KI615_13945): molecular chaperone HtpG [K04079]
KI615_18055: Hsp20/alpha crystallin family protein [K13993]

This pathway is Protein processing in endoplasmic reticulum - Dechloromonas denitrificans.
KEGG pathway dden04141
Class: Genetic Information Processing > Folding, sorting and degradation

The endoplasmic reticulum (ER) is a subcellular organelle where proteins are folded with the help of lumenal chaperones. Newly synthesized peptides enter the ER via the sec61 pore and are glycosylated. Correctly folded proteins are packaged into transport vesicles that shuttle them to the Golgi complex. Misfolded proteins are retained within the ER lumen in complex with molecular chaperones. Proteins that are terminally misfolded bind to BiP and are directed toward degradation through the proteasome in a process called ER-associated degradation (ERAD). Accumulation of misfolded proteins in the ER causes ER stress and activates a signaling pathway called the unfolded protein response (UPR). In certain severe situations, however, the protective mechanisms activated by the UPR are not sufficient to restore normal ER function and cells die by apoptosis.
